Target: Fam177a1
Organism: Rattus norvegicus (translated from human by orthology)
Evidence: text mining, prediction, high-throughput screens or automatic expansion of pathway diagrams; not curated as such by hand
Identifier: A0A8I5Y661

Text-mined or predicted regulation:
1. Transcription factors without a cited paper, each regulates transcription of Fam177a1: A0A8I5ZMQ8, Ets1, Foxa1, Gata3, Hnf4a, Tfap2c [PAZAR, DoRothEA confidence D]; A6K2T4, Hes1, Zhx2 [ReMap, DoRothEA confidence D]; Jund, Nrif1 [ENCODE-proximal]